Organism: Rhodovulum imhoffii. Proteins placed by automatic annotation (unreviewed entries).

Member: 4-hydroxybenzoate polyprenyltransferase (EC 2.5.1.39). Genes: ubiA (C8N32_104169, A0A2T5BUA3)
  all-trans-octaprenyl diphosphate + 4-hydroxybenzoate = 4-hydroxy-3-(all-trans-octaprenyl)benzoate + diphosphate [RHEA:27782]
Member: 2-methoxy-6-polyprenyl-1,4-benzoquinol methylase (EC 2.1.1.201); demethylmenaquinone methyltransferase (EC 2.1.1.163). Genes: ubiE (C8N32_109106, A0A2T5BRR7)
  a 2-methoxy-6-(all-trans-polyprenyl)benzene-1,4-diol + S-adenosyl-L-methionine = a 5-methoxy-2-methyl-3-(all-trans-polyprenyl)benzene-1,4-diol + S-adenosyl-L-homocysteine + H(+) [RHEA:28286]
  a 2-demethylmenaquinol + S-adenosyl-L-methionine = a menaquinol + S-adenosyl-L-homocysteine + H(+) [RHEA:42640]
Member: 3-demethylubiquinol 3-O-methyltransferase (EC 2.1.1.64); 2-polyprenyl-6-hydroxyphenol methylase (EC 2.1.1.222). Genes: ubiG (C8N32_12231, A0A2T5BP96)
  a 3-demethylubiquinol + S-adenosyl-L-methionine = a ubiquinol + S-adenosyl-L-homocysteine + H(+) [RHEA:44380]
  a 3-(all-trans-polyprenyl)benzene-1,2-diol + S-adenosyl-L-methionine = a 2-methoxy-6-(all-trans-polyprenyl)phenol + S-adenosyl-L-homocysteine + H(+) [RHEA:31411]
Other members. Genes: C8N32_11210 (A0A2T5BQM8), C8N32_109105 (A0A2T5BRU0), C8N32_103172 (A0A2T5BUX6), ubiU (C8N32_102235, A0A2T5BVU9), ubiV (C8N32_102234, A0A2T5BVY4)

Pathway: ubiquinone biosynthesis (cofactor biosynthesis) in Rhodovulum imhoffii.
